Secondary metabolism > terpenoids > terpene biosynthesis > isopentenyl phosphate kinase
Aquilegia oxysepala, MapMan bin assignment (PLAZA 5.0)

Identifier: 9.1.4.1
Parent bin: Secondary metabolism > terpenoids > terpene biosynthesis

Genes assigned to this bin (1):
- Aqoxy3G03518
